MapMan bin: RNA processing > RNA surveillance > exosome complex > associated co-factor activities > regulatory cofactor (RIPR)
Species: Chlamydomonas reinhardtii
Database: MapMan bin assignment (PLAZA 5.0)
Identifier: 16.4.1.2.8
Parent bin: RNA processing > RNA surveillance > exosome complex > associated co-factor activities

Genes assigned to this bin (1):
- CHLRE_12g517250v5 (uncharacterized protein)
